Glycine biosynthesis in Zhongshania antarctica

Class: Amino-acid biosynthesis. Proteins placed by automatic annotation (unreviewed entries).

Sub-pathway: glycine from L-serine
Step 1 of 1: glycine hydroxymethyltransferase (EC 2.1.2.1). Genes: glyA (HNQ57_000766, A0A840R0G3)
  (6R)-5,10-methylene-5,6,7,8-tetrahydrofolate + glycine + H2O = (6S)-5,6,7,8-tetrahydrofolate + L-serine [RHEA:15481]
